Fatty acid biosynthesis in Saccharopolyspora rhizosphaerae

Class: Lipid metabolism. Proteins placed by automatic annotation (unreviewed entries).

Member: beta-ketoacyl-[acyl-carrier-protein] synthase I (EC 2.3.1.41); beta-ketoacyl-[acyl-carrier-protein] synthase II (EC 2.3.1.179). Genes: EIL87_03810 (A0A426K1F1)
  a fatty acyl-[ACP] + malonyl-[ACP] + H(+) = a 3-oxoacyl-[ACP] + holo-[ACP] + CO2 [RHEA:22836]
  (9Z)-hexadecenoyl-[ACP] + malonyl-[ACP] + H(+) = 3-oxo-(11Z)-octadecenoyl-[ACP] + holo-[ACP] + CO2 [RHEA:55040]
Other members. Genes: acpP (EIL87_03805, A0A3R8QEN9), EIL87_20415 (A0A426JLT6)
